L-alanine degradation via transaminase pathway in Paragonimus westermani

Class: Amino-acid degradation. Proteins placed by automatic annotation (unreviewed entries).

Sub-pathway: pyruvate from L-alanine
Step 1 of 1: alanine transaminase (EC 2.6.1.2). Genes: DEA37_0000458 (A0A5J4NMD8), DEA37_0005636 (A0A5J4NT62)
  L-alanine + 2-oxoglutarate = pyruvate + L-glutamate [RHEA:19453]
